L-isoleucine biosynthesis in Tropheryma whipplei str. Twist

Class: Amino-acid biosynthesis. Proteins placed by automatic annotation (unreviewed entries).

Sub-pathway: 2-oxobutanoate from L-threonine
Step 1 of 1: threonine ammonia-lyase (EC 4.3.1.19). Genes: ilvA (TWT_681, Q83FN5)
  L-threonine = 2-oxobutanoate + NH4(+) [RHEA:22108]

Sub-pathway: L-isoleucine from 2-oxobutanoate
Step 1 of 4: acetolactate synthase (EC 2.2.1.6). Genes: ilvB (TWT_205, Q83GP8)
  2 pyruvate + H(+) = (2S)-2-acetolactate + CO2 [RHEA:25249]
Step 4 of 4: branched-chain-amino-acid transaminase (EC 2.6.1.42). Genes: ilvE (TWT_208, Q83GP5)
  L-valine + 2-oxoglutarate = 3-methyl-2-oxobutanoate + L-glutamate [RHEA:24813]
  L-isoleucine + 2-oxoglutarate = (S)-3-methyl-2-oxopentanoate + L-glutamate [RHEA:24801]
  L-leucine + 2-oxoglutarate = 4-methyl-2-oxopentanoate + L-glutamate [RHEA:18321]
